# Fatty acid degradation - Xylophilus rhododendri
KEGG pathway xyk00071
Organism: Xylophilus rhododendri (Prokaryotes > Bacteria > Betaproteobacteria > Xylophilus)
The steps and any description are KEGG's general ones. This genome's genes are matched to them by orthology.
Class: Metabolism > Lipid metabolism

## beta-Oxidation (module M00087, complete in this genome)
(1) Palmitoyl-CoA => trans-Hexadec-2-enoyl-CoA. Palmitoyl-CoA + FAD <=> trans-Hexadec-2-enoyl-CoA + FADH2 (R01279, EC 1.3.8.7). Catalysed by acyl-CoA dehydrogenase: GT347_01940, GT347_05420, GT347_11625, GT347_25420.
(2) trans-Hexadec-2-enoyl-CoA <=> (S)-3-Hydroxyhexadecanoyl-CoA. (S)-3-Hydroxyhexadecanoyl-CoA <=> trans-Hexadec-2-enoyl-CoA + H2O (R04738, EC 4.2.1.17). Catalysed by enoyl-CoA hydratase: GT347_16565.
(3) (S)-3-Hydroxyhexadecanoyl-CoA <=> 3-Oxopalmitoyl-CoA. (S)-3-Hydroxyhexadecanoyl-CoA + NAD+ <=> 3-Oxopalmitoyl-CoA + NADH + H+ (R04737, EC 1.1.1.35). Catalysed by 3-hydroxyacyl-CoA dehydrogenase: GT347_22330.
(4) 3-Oxopalmitoyl-CoA <=> Tetradecanoyl-CoA + Acetyl-CoA. Tetradecanoyl-CoA + Acetyl-CoA <=> CoA + 3-Oxopalmitoyl-CoA (R03991, EC 2.3.1.16). Catalysed by acetyl-CoA acyltransferase: GT347_22325.
(5) Tetradecanoyl-CoA => trans-Tetradec-2-enoyl-CoA. Tetradecanoyl-CoA + FAD <=> trans-Tetradec-2-enoyl-CoA + FADH2 (R03990, EC 1.3.8.7). Catalysed by acyl-CoA dehydrogenase: GT347_01940, GT347_05420, GT347_11625, GT347_25420.
(6) trans-Tetradec-2-enoyl-CoA <=> (S)-3-Hydroxytetradecanoyl-CoA. (S)-3-Hydroxytetradecanoyl-CoA <=> trans-Tetradec-2-enoyl-CoA + H2O (R04740, EC 4.2.1.17). Catalysed by enoyl-CoA hydratase: GT347_16565.
(7) (S)-3-Hydroxytetradecanoyl-CoA <=> 3-Oxotetradecanoyl-CoA. (S)-3-Hydroxytetradecanoyl-CoA + NAD+ <=> 3-Oxotetradecanoyl-CoA + NADH (R04739, EC 1.1.1.35). Catalysed by 3-hydroxyacyl-CoA dehydrogenase: GT347_22330.
(8) 3-Oxotetradecanoyl-CoA <=> Lauroyl-CoA + Acetyl-CoA. Lauroyl-CoA + Acetyl-CoA <=> CoA + 3-Oxotetradecanoyl-CoA (R03858, EC 2.3.1.16). Catalysed by acetyl-CoA acyltransferase: GT347_22325.
(9) Lauroyl-CoA => 2-trans-Dodecenoyl-CoA. Lauroyl-CoA + FAD <=> 2-trans-Dodecenoyl-CoA + FADH2 (R03857, EC 1.3.8.7). Catalysed by acyl-CoA dehydrogenase: GT347_01940, GT347_05420, GT347_11625, GT347_25420.
(10) 2-trans-Dodecenoyl-CoA <=> (S)-3-Hydroxydodecanoyl-CoA. (S)-3-Hydroxydodecanoyl-CoA <=> 2-trans-Dodecenoyl-CoA + H2O (R04170, EC 4.2.1.17). Catalysed by enoyl-CoA hydratase: GT347_16565.
(11) (S)-3-Hydroxydodecanoyl-CoA <=> 3-Oxododecanoyl-CoA. (S)-3-Hydroxydodecanoyl-CoA + NAD+ <=> 3-Oxododecanoyl-CoA + NADH + H+ (R04741, EC 1.1.1.35). Catalysed by 3-hydroxyacyl-CoA dehydrogenase: GT347_22330.
(12) 3-Oxododecanoyl-CoA <=> Decanoyl-CoA + Acetyl-CoA. Decanoyl-CoA + Acetyl-CoA <=> CoA + 3-Oxododecanoyl-CoA (R04742, EC 2.3.1.16). Catalysed by acetyl-CoA acyltransferase: GT347_22325.
(13) Decanoyl-CoA => trans-Dec-2-enoyl-CoA. Decanoyl-CoA + FAD <=> trans-Dec-2-enoyl-CoA + FADH2 (R04754, EC 1.3.8.7). Catalysed by acyl-CoA dehydrogenase: GT347_01940, GT347_05420, GT347_11625, GT347_25420.
(14) trans-Dec-2-enoyl-CoA <=> (S)-Hydroxydecanoyl-CoA. (S)-Hydroxydecanoyl-CoA <=> trans-Dec-2-enoyl-CoA + H2O (R04744, EC 4.2.1.17). Catalysed by enoyl-CoA hydratase: GT347_16565.
(15) (S)-Hydroxydecanoyl-CoA <=> 3-Oxodecanoyl-CoA. (S)-Hydroxydecanoyl-CoA + NAD+ <=> 3-Oxodecanoyl-CoA + NADH + H+ (R04743, EC 1.1.1.35). Catalysed by 3-hydroxyacyl-CoA dehydrogenase: GT347_22330.
(16) 3-Oxodecanoyl-CoA <=> Octanoyl-CoA + Acetyl-CoA. Octanoyl-CoA + Acetyl-CoA <=> CoA + 3-Oxodecanoyl-CoA (R03778, EC 2.3.1.16). Catalysed by acetyl-CoA acyltransferase: GT347_22325.
(17) Octanoyl-CoA => trans-Oct-2-enoyl-CoA. Octanoyl-CoA + FAD <=> trans-Oct-2-enoyl-CoA + FADH2 (R03777, EC 1.3.8.7). Catalysed by acyl-CoA dehydrogenase: GT347_01940, GT347_05420, GT347_11625, GT347_25420.
(18) trans-Oct-2-enoyl-CoA <=> (S)-3-Hydroxyoctanoyl-CoA. (S)-3-Hydroxyoctanoyl-CoA <=> trans-Oct-2-enoyl-CoA + H2O (R04746, EC 4.2.1.17). Catalysed by enoyl-CoA hydratase: GT347_16565.
(19) (S)-3-Hydroxyoctanoyl-CoA <=> 3-Oxooctanoyl-CoA. (S)-3-Hydroxyoctanoyl-CoA + NAD+ <=> 3-Oxooctanoyl-CoA + NADH + H+ (R04745, EC 1.1.1.35). Catalysed by 3-hydroxyacyl-CoA dehydrogenase: GT347_22330.
(20) 3-Oxooctanoyl-CoA <=> Hexanoyl-CoA + Acetyl-CoA. Hexanoyl-CoA + Acetyl-CoA <=> CoA + 3-Oxooctanoyl-CoA (R04747, EC 2.3.1.16). Catalysed by acetyl-CoA acyltransferase: GT347_22325.
(21) Hexanoyl-CoA => trans-Hex-2-enoyl-CoA. Hexanoyl-CoA + FAD <=> trans-Hex-2-enoyl-CoA + FADH2 (R04751, EC 1.3.8.7). Catalysed by acyl-CoA dehydrogenase: GT347_01940, GT347_05420, GT347_11625, GT347_25420.
(22) trans-Hex-2-enoyl-CoA <=> (S)-Hydroxyhexanoyl-CoA. (S)-Hydroxyhexanoyl-CoA <=> trans-Hex-2-enoyl-CoA + H2O (R04749, EC 4.2.1.17). Catalysed by enoyl-CoA hydratase: GT347_16565.
(23) (S)-Hydroxyhexanoyl-CoA <=> 3-Oxohexanoyl-CoA. (S)-Hydroxyhexanoyl-CoA + NAD+ <=> 3-Oxohexanoyl-CoA + NADH + H+ (R04748, EC 1.1.1.35). Catalysed by 3-hydroxyacyl-CoA dehydrogenase: GT347_22330.
(24) 3-Oxohexanoyl-CoA <=> Butanoyl-CoA + Acetyl-CoA. Acetyl-CoA + Butanoyl-CoA <=> CoA + 3-Oxohexanoyl-CoA (R01177, EC 2.3.1.16, 2.3.1.9). Catalysed by acetyl-CoA C-acetyltransferase: GT347_04115, GT347_15655, GT347_22325.
(25) Butanoyl-CoA => Crotonoyl-CoA. Butanoyl-CoA + FAD <=> FADH2 + Crotonoyl-CoA (R01175, EC 1.3.8.7). Catalysed by acyl-CoA dehydrogenase: GT347_01940, GT347_05420, GT347_11625, GT347_25420.
(26) Crotonoyl-CoA <=> (S)-3-Hydroxybutanoyl-CoA. (S)-3-Hydroxybutanoyl-CoA <=> Crotonoyl-CoA + H2O (R03026, EC 4.2.1.17). Catalysed by enoyl-CoA hydratase: GT347_16565.
(27) (S)-3-Hydroxybutanoyl-CoA <=> Acetoacetyl-CoA. (S)-3-Hydroxybutanoyl-CoA + NAD+ <=> Acetoacetyl-CoA + NADH + H+ (R01975, EC 1.1.1.35). Catalysed by 3-hydroxyacyl-CoA dehydrogenase: GT347_22330.
(28) Acetoacetyl-CoA <=> Acetyl-CoA. 2 Acetyl-CoA <=> CoA + Acetoacetyl-CoA (R00238, EC 2.3.1.16, 2.3.1.9). Catalysed by acetyl-CoA C-acetyltransferase: GT347_04115, GT347_15655, GT347_22325.

## Further reactions
- Hexadecanoic acid <=> Palmitoyl-CoA. ATP + Hexadecanoic acid + CoA <=> AMP + Palmitoyl-CoA + Diphosphate (R01280, EC 6.2.1.3). Catalysed by long-chain-fatty-acid---CoA ligase: GT347_12295, GT347_13415.
- Glutaryl-CoA => Crotonoyl-CoA. Glutaryl-CoA + FAD <=> FADH2 + Crotonoyl-CoA + CO2 (R02487, EC 1.3.8.6). Catalysed by glutaryl-CoA dehydrogenase: GT347_19990.
- Primary alcohol <=> Aldehyde. Primary alcohol + NAD+ <=> Aldehyde + NADH + H+ (R00623, EC 1.1.1.1). Catalysed by S-(hydroxymethyl)glutathione dehydrogenase / alcohol dehydrogenase: GT347_23365; alcohol dehydrogenase, propanol-preferring: GT347_21775.
- Aldehyde <=> Fatty acid. Aldehyde + NAD+ + H2O <=> Fatty acid + NADH + H+ (R00631, EC 1.2.1.3). Catalysed by aldehyde dehydrogenase (NAD+): GT347_06370, GT347_17840, GT347_24990.
- Oxidized rubredoxin => Reduced rubredoxin. 2 Reduced rubredoxin + NAD+ + H+ <=> 2 Oxidized rubredoxin + NADH (R02000, EC 1.18.1.3). Catalysed by 3-phenylpropionate/trans-cinnamate dioxygenase ferredoxin reductase component: GT347_17930.

## Modules complete in this genome
- beta-Oxidation, acyl-CoA synthesis (M00086)
- beta-Oxidation (M00087)
